A KEGG organism pathway
Organism: Pelagerythrobacter marensis (Prokaryotes > Bacteria > Alphaproteobacteria > Pelagerythrobacter)
Derived from the reference map by orthology, which does not show that the pathway is active here.

Reaction sequence 1
(1) L-Glutamate => N-Acetyl-L-glutamate. Acetyl-CoA + L-Glutamate <=> CoA + N-Acetyl-L-glutamate (R00259, EC 2.3.1.1). Catalysed by glutamate N-acetyltransferase / amino-acid N-acetyltransferase: AM2010_1072.
(2) N-Acetyl-L-glutamate => N-Acetyl-L-glutamate 5-phosphate. ATP + N-Acetyl-L-glutamate <=> ADP + N-Acetyl-L-glutamate 5-phosphate (R02649, EC 2.7.2.8). Catalysed by acetylglutamate kinase: AM2010_2443.
(3) N-Acetyl-L-glutamate 5-phosphate => N-Acetyl-L-glutamate 5-semialdehyde. N-Acetyl-L-glutamate 5-semialdehyde + Orthophosphate + NADP+ <=> N-Acetyl-L-glutamate 5-phosphate + NADPH + H+ (R03443, EC 1.2.1.38). Catalysed by N-acetyl-gamma-glutamyl-phosphate reductase: AM2010_411.
(4) N-Acetyl-L-glutamate 5-semialdehyde => N-Acetylornithine. N-Acetylornithine + 2-Oxoglutarate <=> N-Acetyl-L-glutamate 5-semialdehyde + L-Glutamate (R02283, EC 2.6.1.11). Catalysed by acetylornithine/N-succinyldiaminopimelate aminotransferase: AM2010_2075.
(5) N-Acetylornithine <=> L-Ornithine. N-Acetylornithine + L-Glutamate <=> L-Ornithine + N-Acetyl-L-glutamate (R02282, EC 2.3.1.35). Catalysed by glutamate N-acetyltransferase / amino-acid N-acetyltransferase: AM2010_1072.

Reaction sequence 2
(1) Carbamoyl phosphate + L-Ornithine => L-Citrulline. Carbamoyl phosphate + L-Ornithine <=> Orthophosphate + L-Citrulline (R01398, EC 2.1.3.3). Catalysed by ornithine carbamoyltransferase: AM2010_2074.
(2) L-Citrulline + L-Aspartate => N-(L-Arginino)succinate. ATP + L-Citrulline + L-Aspartate <=> AMP + Diphosphate + N-(L-Arginino)succinate (R01954, EC 6.3.4.5). Catalysed by argininosuccinate synthase: AM2010_555.
(3) N-(L-Arginino)succinate => L-Arginine + Fumarate. N-(L-Arginino)succinate <=> Fumarate + L-Arginine (R01086, EC 4.3.2.1). Catalysed by argininosuccinate lyase: AM2010_1244.

Reaction sequence 3 (genes listed for only part of it)
(1) Ammonia => L-Glutamine. ATP + L-Glutamate + Ammonia <=> ADP + Orthophosphate + L-Glutamine (R00253, EC 6.3.1.2). Catalysed by glutamine synthetase: AM2010_409.
(2) L-Glutamine => Carbamoyl phosphate. 2 ATP + L-Glutamine + HCO3- + H2O <=> 2 ADP + Orthophosphate + L-Glutamate + Carbamoyl phosphate (R00575, EC 6.3.5.5). Catalysed by carbamoyl-phosphate synthase large subunit: AM2010_834; carbamoyl-phosphate synthase small subunit: AM2010_832.
(3) Carbamoyl phosphate => L-Citrulline. Reaction R01398 (AM2010_2074), as in step 1 of reaction sequence 2.
(4) L-Citrulline => N-(L-Arginino)succinate. Reaction R01954 (AM2010_555), as in step 2 of reaction sequence 2.
(5) N-(L-Arginino)succinate => L-Arginine. Reaction R01086 (AM2010_1244), as in step 3 of reaction sequence 2.
(6) L-Arginine => CO2 + Ammonia. Reaction R13308. No gene is listed for this step.

Further reactions
  L-Glutamate <=> Ammonia. L-Glutamate + NAD+ + H2O <=> 2-Oxoglutarate + Ammonia + NADH + H+ (R00243, EC 1.4.1.2). Catalysed by glutamate dehydrogenase: AM2010_2357.
  L-Glutamine => Ammonia. L-Glutamine + H2O <=> L-Glutamate + Ammonia (R00256, EC 3.5.1.2, 6.3.5.5). Catalysed by carbamoyl-phosphate synthase large subunit: AM2010_834; carbamoyl-phosphate synthase small subunit: AM2010_832; phosphoribosylformylglycinamidine synthase subunit PurQ / glutaminase: AM2010_1416.
  2-Oxoglutarate => L-Glutamate. L-Aspartate + 2-Oxoglutarate <=> Oxaloacetate + L-Glutamate (R00355, EC 2.6.1.1). Catalysed by aspartate aminotransferase: AM2010_2431.

Name of this pathway: Arginine biosynthesis - Pelagerythrobacter marensis
KEGG pathway amx00220
Class: Metabolism > Amino acid metabolism

Modules complete in this genome
  Ornithine biosynthesis, glutamate => ornithine (M00028)
  Arginine biosynthesis, ornithine => arginine (M00844)
